# Vitamin B6 metabolism - Thermochaetoides thermophila
KEGG pathway cthr00750
Organism: Thermochaetoides thermophila (Eukaryotes > Fungi > Ascomycetes > Sordariomycetes)
Genes are placed on KEGG's reference pathway by orthology. The organism may not use every step.
Class: Metabolism > Metabolism of cofactors and vitamins

Reactions:
- 2-Oxo-3-hydroxy-4-phosphobutanoate <=> O-Phospho-4-hydroxy-L-threonine. O-Phospho-4-hydroxy-L-threonine + 2-Oxoglutarate <=> 2-Oxo-3-hydroxy-4-phosphobutanoate + L-Glutamate (R05085, EC 2.6.1.52). Catalysed by phosphoserine aminotransferase: CTHT_0028130.
- Pyridoxine phosphate => Pyridoxal phosphate. Pyridoxine phosphate + Oxygen <=> Hydrogen peroxide + Pyridoxal phosphate (R00278, EC 1.4.3.5). Catalysed by pyridoxamine 5'-phosphate oxidase: CTHT_0030110, CTHT_0032540.
- D-Ribose 5-phosphate + D-Glyceraldehyde 3-phosphate + L-Glutamine => Pyridoxal phosphate. D-Ribose 5-phosphate + D-Glyceraldehyde 3-phosphate + L-Glutamine <=> Pyridoxal phosphate + L-Glutamate + 3 H2O + Orthophosphate (R10089, EC 4.3.3.6). Catalysed by pyridoxal 5'-phosphate synthase pdxS subunit: CTHT_0037170; pyridoxal 5'-phosphate synthase pdxT subunit: CTHT_0037180.
- O-Phospho-4-hydroxy-L-threonine => 4-Hydroxy-L-threonine. O-Phospho-4-hydroxy-L-threonine + H2O <=> 4-Hydroxy-L-threonine + Orthophosphate (R05086, EC 4.2.3.1). Catalysed by threonine synthase: CTHT_0002020.
- Pyridoxine <=> Pyridoxal. Pyridoxine + NADP+ <=> Pyridoxal + NADPH + H+ (R01708, EC 1.1.1.65). Catalysed by pyridoxine 4-dehydrogenase: CTHT_0067010.
- Pyridoxal => Pyridoxal phosphate. ATP + Pyridoxal <=> ADP + Pyridoxal phosphate (R00174, EC 2.7.1.35). Catalysed by pyridoxine kinase: CTHT_0061020.
- Pyridoxine <=> Pyridoxal. Pyridoxine + Oxygen <=> Pyridoxal + Hydrogen peroxide (R01711, EC 1.4.3.5). Catalysed by pyridoxamine 5'-phosphate oxidase: CTHT_0030110, CTHT_0032540.
- Pyridoxine => Pyridoxine phosphate. ATP + Pyridoxine <=> ADP + Pyridoxine phosphate (R01909, EC 2.7.1.35). Catalysed by pyridoxine kinase: CTHT_0061020.
- Pyridoxamine phosphate => Pyridoxal phosphate. Pyridoxamine phosphate + H2O + Oxygen <=> Pyridoxal phosphate + Ammonia + Hydrogen peroxide (R00277, EC 1.4.3.5). Catalysed by pyridoxamine 5'-phosphate oxidase: CTHT_0030110, CTHT_0032540.
- Pyridoxamine <=> Pyridoxal. Pyridoxamine + H2O + Oxygen <=> Pyridoxal + Ammonia + Hydrogen peroxide (R01710, EC 1.4.3.5). Catalysed by pyridoxamine 5'-phosphate oxidase: CTHT_0030110, CTHT_0032540.
- Pyridoxamine => Pyridoxamine phosphate. ATP + Pyridoxamine <=> ADP + Pyridoxamine phosphate (R02493, EC 2.7.1.35). Catalysed by pyridoxine kinase: CTHT_0061020.

Modules complete in this genome:
- Pyridoxal phosphate biosynthesis, R5P + glyceraldehyde-3P + glutamine => pyridoxal-P (M00916)
